# Cellular respiration > oxidative phosphorylation > NADH dehydrogenase complex > module N (electron input) > component NQO3

Organism: Oryza sativa ssp. indica
Source: MapMan bin assignment (PLAZA 5.0)

Genes assigned to this bin (1):
- OsR498G0306922600.01

Identifier: 2.4.1.1.3
Parent bin: Cellular respiration > oxidative phosphorylation > NADH dehydrogenase complex > module N (electron input)
